Galactose metabolism in Sanguibacter gelidistatuariae

Class: Carbohydrate metabolism. Proteins placed by automatic annotation (unreviewed entries).

Member: UDP-glucose--hexose-1-phosphate uridylyltransferase (EC 2.7.7.12). Genes: SAMN05216410_1135 (A0A1G6HMK8)
  alpha-D-galactose 1-phosphate + UDP-alpha-D-glucose = alpha-D-glucose 1-phosphate + UDP-alpha-D-galactose [RHEA:13989]
Member: UDP-glucose 4-epimerase (EC 5.1.3.2). Genes: SAMN05216410_1039 (A0A1G6HHA0)
  UDP-alpha-D-glucose = UDP-alpha-D-galactose [RHEA:22168]
